Organism: Fischerella muscicola CCMEE 5323. Proteins placed by automatic annotation (unreviewed entries).

Sub-pathway: (S)-tetrahydrodipicolinate from L-aspartate
Step 1 of 4: aspartate kinase (EC 2.7.2.4). Genes: CEN44_07640 (A0A2N6K5G9)
  L-aspartate + ATP = 4-phospho-L-aspartate + ADP [RHEA:23776]
Step 2 of 4: aspartate-semialdehyde dehydrogenase (EC 1.2.1.11). Genes: asd (CEN44_20680, A0A2N6JYR3)
  L-aspartate 4-semialdehyde + phosphate + NADP(+) = 4-phospho-L-aspartate + NADPH + H(+) [RHEA:24284]
Step 3 of 4: 4-hydroxy-tetrahydrodipicolinate synthase (EC 4.3.3.7). Genes: dapA (CEN44_20675, A0A2N6JYQ0)
  L-aspartate 4-semialdehyde + pyruvate = (2S,4S)-4-hydroxy-2,3,4,5-tetrahydrodipicolinate + H2O + H(+) [RHEA:34171]
Step 4 of 4: 4-hydroxy-tetrahydrodipicolinate reductase (EC 1.17.1.8). Genes: dapB (CEN44_17280, A0A2N6K0G7)
  (S)-2,3,4,5-tetrahydrodipicolinate + NAD(+) + H2O = (2S,4S)-4-hydroxy-2,3,4,5-tetrahydrodipicolinate + NADH + H(+) [RHEA:35323]
  (S)-2,3,4,5-tetrahydrodipicolinate + NADP(+) + H2O = (2S,4S)-4-hydroxy-2,3,4,5-tetrahydrodipicolinate + NADPH + H(+) [RHEA:35331]

Sub-pathway: LL-2,6-diaminopimelate from (S)-tetrahydrodipicolinate (aminotransferase route)
Step 1 of 1: LL-diaminopimelate aminotransferase (EC 2.6.1.83). Genes: dapL (CEN44_17210, A0A2N6K0N2)
  (2S,6S)-2,6-diaminopimelate + 2-oxoglutarate = (S)-2,3,4,5-tetrahydrodipicolinate + L-glutamate + H2O + H(+) [RHEA:23988]

Sub-pathway: DL-2,6-diaminopimelate from LL-2,6-diaminopimelate
Step 1 of 1: diaminopimelate epimerase (EC 5.1.1.7). Genes: dapF (CEN44_06200, A0A2N6K687)
  (2S,6S)-2,6-diaminopimelate = meso-2,6-diaminopimelate [RHEA:15393]

Sub-pathway: L-lysine from DL-2,6-diaminopimelate
Step 1 of 1: diaminopimelate decarboxylase (EC 4.1.1.20). Genes: lysA (CEN44_06945, A0A2N6K5S8)
  meso-2,6-diaminopimelate + H(+) = L-lysine + CO2 [RHEA:15101]

Pathway: L-lysine biosynthesis via DAP pathway (amino-acid biosynthesis) in Fischerella muscicola CCMEE 5323.
